AGORA2 Bacteroides uniformis ERR1022363: Aminosugar metabolism
Organism: Bacteroides uniformis ERR1022363
19 reactions and 31 genes.

reaction | equation | compartment | EC | gene rule | PMID
ACGALK3: N-acetylgalactosamine kinase (6-phosphate) | N-acetyl-D-galactosamine + ATP -> N-Acetyl-D-galactosamine 6-phosphate + ADP + proton | cytosol | 2.7.1.157 | - | -
AGDC2: N-acetylgalactosamine-6-phosphate amidohydrolase | N-Acetyl-D-galactosamine 6-phosphate + Water -> Acetate + D-galactosamine-6-phosphate | cytosol | 3.5.1.25 | - | -
GALAM6PDA: Galactosamine-6-phosphate deaminase | D-galactosamine-6-phosphate + Water -> Ammonium + D-Tagatose 6-phosphate | cytosol | - | - | -
AHEXASE3: Hexosaminidase | N,N-diacetylchitobiose + Water <-> 2 N-acetyl-D-glucosamine | cytosol | 3.2.1.52 | ERR1022363.contigs.RAST.CDS.3587 or ERR1022363.contigs.RAST.CDS.4248 or ERR1022363.contigs.RAST.CDS.4032 or ERR1022363.contigs.RAST.CDS.1928 or ERR1022363.contigs.RAST.CDS.2507 or ERR1022363.contigs.RAST.CDS.559 or ERR1022363.contigs.RAST.CDS.1929 | -
ACGAM2E: N-Acetylglucosamine 2-Epimerase | N-acetyl-D-glucosamine <-> N-acetyl-D-mannosamine | cytosol | 5.1.3.8 | ERR1022363.contigs.RAST.CDS.2341 or ERR1022363.contigs.RAST.CDS.2348 or ERR1022363.contigs.RAST.CDS.1893 or ERR1022363.contigs.RAST.CDS.2514 | -
ACNAMS: N-acetylneuraminate synthase | N-acetyl-D-mannosamine + Water + Phosphoenolpyruvate -> N-acetylneuraminate + hydrogenphosphate | cytosol | 2.5.1.56, 4.1.3.19 | ERR1022363.contigs.RAST.CDS.139 | -
ACNML: N-Acetylneuraminate lyase | N-acetylneuraminate -> N-acetyl-D-mannosamine + Pyruvate | cytosol | 4.1.3.3 | ERR1022363.contigs.RAST.CDS.976 | -
UAG2EMA: UDP-N-acetyl-D-glucosamine 2-epimerase (Hydrolysis) | Water + UDP-N-acetyl-alpha-D-glucosamine(2-) <-> N-acetyl-D-mannosamine + proton + UDP | cytosol | 3.2.1.183, 5.1.3.14, 5.1.3.7 | ERR1022363.contigs.RAST.CDS.1601 or ERR1022363.contigs.RAST.CDS.454 or ERR1022363.contigs.RAST.CDS.886 or ERR1022363.contigs.RAST.CDS.7 or ERR1022363.contigs.RAST.CDS.863 | -
CMPSAS: CMP Sialic Acid Synthase | N-acetylneuraminate + CTP -> CMP-N-acetyl-beta-neuraminate(2-) + Diphosphate | cytosol | 2.7.7.43 | ERR1022363.contigs.RAST.CDS.133 or ERR1022363.contigs.RAST.CDS.132 | -
ACGAMK: N-Acetylglucosamine Kinase | N-acetyl-D-glucosamine + ATP -> N-acetyl-D-glucosamine 6-phosphate(2-) + ADP + proton | cytosol | 2.7.1.59 | - | -
AGDC: N-Acetylglucosamine-6-Phosphate Deacetylase | N-acetyl-D-glucosamine 6-phosphate(2-) + Water -> Acetate + D-Glucosamine 6-phosphate | cytosol | 3.5.1.25 | - | -
G6PDA: Glucosamine-6-Phosphate Deaminase | D-Glucosamine 6-phosphate + Water -> D-Fructose 6-phosphate + Ammonium | cytosol | 3.5.99.6 | ERR1022363.contigs.RAST.CDS.1110 or ERR1022363.contigs.RAST.CDS.4067 or ERR1022363.contigs.RAST.CDS.2613 | -
GF6PTA: Glutamine-Fructose-6-Phosphate Transaminase | D-Fructose 6-phosphate + L-glutamine -> D-Glucosamine 6-phosphate + L-glutamate | cytosol | 2.6.1.16 | ERR1022363.contigs.RAST.CDS.2876 | -
HEX10: Hexokinase (D-Glucosamine:ATP) | ATP + D-Glucosamine -> ADP + D-Glucosamine 6-phosphate + proton | cytosol | 2.7.1.1, 2.7.1.8 | - | -
UAGDP: UDP-N-Acetylglucosamine Diphosphorylase | N-Acetyl-D-glucosamine 1-phosphate + proton + UTP -> Diphosphate + UDP-N-acetyl-alpha-D-glucosamine(2-) | cytosol | 2.7.7.23 | - | -
UAG2E: UDP-N-acetylglucosamine 2-epimerase | UDP-N-acetyl-alpha-D-glucosamine(2-) <-> UDP-N-acetyl-D-mannosamine | cytosol | 5.1.3.14 | ERR1022363.contigs.RAST.CDS.1601 or ERR1022363.contigs.RAST.CDS.454 or ERR1022363.contigs.RAST.CDS.886 or ERR1022363.contigs.RAST.CDS.7 or ERR1022363.contigs.RAST.CDS.863 | -
UAG4E: UDP-N-Acetylglucosamine 4-Epimerase | UDP-N-acetyl-alpha-D-glucosamine(2-) <-> UDP-N-acetyl-D-galactosamine(2-) | cytosol | 5.1.3.7 | ERR1022363.contigs.RAST.CDS.11 or ERR1022363.contigs.RAST.CDS.155 or ERR1022363.contigs.RAST.CDS.448 or ERR1022363.contigs.RAST.CDS.729 | -
UAGAAT: UDP-N-acetylglucosamine acyltransferase | (R)-3-Hydroxytetradecanoyl-[acyl-carrier protein] + UDP-N-acetyl-alpha-D-glucosamine(2-) <-> acyl carrier protein + UDP-3-O-(3-hydroxytetradecanoyl)-N-acetylglucosamine | cytosol | 2.3.1.129 | ERR1022363.contigs.RAST.CDS.2542 or ERR1022363.contigs.RAST.CDS.3392 | -
UAGCVT_r: UDP-N-acetylglucosamine 1-carboxyvinyltransferase (EC 2.5.1.7) | Phosphoenolpyruvate + UDP-N-acetyl-alpha-D-glucosamine(2-) <-> hydrogenphosphate + UDP-N-acetyl-3-O-(1-carboxyvinyl)-D-glucosamine | cytosol | 2.5.1.7 | ERR1022363.contigs.RAST.CDS.4044 | -